One subsystem of AGORA2 Rothia dentocariosa M567, a genome-scale metabolic model of Rothia dentocariosa M567, version 2.01: 3 reactions and 3 genes.

1. 2-Isopentenyl-diphosphate:ATP delta2-isopentenyltransferase
   ATP + Dimethylallyl diphosphate + H+ <-> Isopentenyladenosine-5-triphosphate + Diphosphate  (cytosol)
   Genes: HMPREF0734_RS06595 or WP_004005759.1

2. O-Acetyl-L-serine acetate-lyase (adding N6-substituted adenine)
   O-Acetyl-L-serine + trans-Zeatin <-> Acetate + H+ + Lupinate  (cytosol)
   Genes: WP_037231467.1

3. 2-Isopentenyl-diphosphate:ADP delta2-isopentenyltransferase
   ADP + Dimethylallyl diphosphate + H+ <-> Isopnetenyladenosine-5-diphosphate + Diphosphate  (cytosol)
   Genes: WP_004005759.1 or HMPREF0734_RS06595

Subsystem: Zeatin biosynthesis